Pentose phosphate pathway in Paenibacillus albicereus

Class: Carbohydrate degradation. Proteins placed by automatic annotation (unreviewed entries).

Sub-pathway: D-ribose 5-phosphate from D-ribulose 5-phosphate (non-oxidative stage)
Step 1 of 1: ribose-5-phosphate isomerase (EC 5.3.1.6). Genes: rpiA (HGI30_21750, A0A6H2H2I3)
  aldehydo-D-ribose 5-phosphate = D-ribulose 5-phosphate [RHEA:14657]

Sub-pathway: D-glyceraldehyde 3-phosphate and beta-D-fructose 6-phosphate from D-ribose 5-phosphate and D-xylulose 5-phosphate (non-oxidative stage)
Step 2 of 3: transaldolase (EC 2.2.1.2). Genes: fsa (HGI30_06660, A0A6H2GV27)
  D-sedoheptulose 7-phosphate + D-glyceraldehyde 3-phosphate = D-erythrose 4-phosphate + beta-D-fructose 6-phosphate [RHEA:17053]

Sub-pathway: D-ribulose 5-phosphate from D-glucose 6-phosphate (oxidative stage)
Step 1 of 3: glucose-6-phosphate dehydrogenase (NADP(+)) (EC 1.1.1.49); glucose-6-phosphate dehydrogenase [NAD(P)(+)] (EC 1.1.1.363). Genes: zwf (HGI30_06500, A0A6H2GUX8)
  D-glucose 6-phosphate + NADP(+) = 6-phospho-D-glucono-1,5-lactone + NADPH + H(+) [RHEA:15841]
Step 3 of 3: phosphogluconate dehydrogenase (NADP(+)-dependent, decarboxylating) (EC 1.1.1.44). Genes: gndA (HGI30_13180, A0A6H2GYF5)
  6-phospho-D-gluconate + NADP(+) = D-ribulose 5-phosphate + CO2 + NADPH [RHEA:10116]
